# beta-Lactam resistance - Streptococcus lactarius
KEGG pathway slat01501
Organism: Streptococcus lactarius (Prokaryotes > Bacteria > Bacilli > Streptococcus)
Projected from a reference pathway through KEGG orthologs, so not all of it need apply to this organism.
Class: Human Diseases > Drug resistance: antimicrobial

[Interactions and regulation (reference wiring, genes placed by orthology)]
J4854_00065 [ampC] inhibits beta-Lactam antibiotics.
beta-Lactam antibiotics inhibits pbp1a, pbp1b, pbp2a, pbp2b and pbp2x.
beta-Lactam antibiotics indirectly activates J4854_02230 [oppA] group (J4854_02230 [oppA], J4854_03380 [oppA], J4854_03555 [oppA], J4854_06815 [oppA], J4854_02235 [oppB], J4854_02240 [oppC], J4854_02245 [oppD], J4854_02250 [oppF]).
J4854_02230 [oppA] group indirectly activates J4854_06925 [nagZ].

[Genes]
J4854_06925: LPXTG cell wall anchor domain-containing protein [K01207; EC 3.2.1.52]
J4854_00065: serine hydrolase [K01467; EC 3.5.2.6]
J4854_02230: peptide ABC transporter substrate-binding protein [K15580]
J4854_03380: peptide ABC transporter substrate-binding protein [K15580]
J4854_03555: peptide ABC transporter substrate-binding protein [K15580]
J4854_06815: peptide ABC transporter substrate-binding protein [K15580]
J4854_02235: ABC transporter permease [K15581]
J4854_02240: ABC transporter permease [K15582]
J4854_02245: ABC transporter ATP-binding protein [K15583]
J4854_02250: ABC transporter ATP-binding protein [K10823]
pbp1a (J4854_02580): penicillin-binding protein PBP1A [K05366; EC 2.4.99.28, 3.4.16.4]
pbp1b (J4854_01090): penicillin-binding protein PBP1B [K03693]
pbp2a (J4854_09795): penicillin-binding protein PBP2A [K12555; EC 2.4.99.28, 3.4.16.4]
pbp2b (J4854_03580): penicillin-binding protein PBP2B [K00687]
pbp2x (J4854_02525): penicillin-binding protein PBP2X [K12556]
